pyrimidine deoxyribonucleosides degradation in Corynebacterium pseudopelargi
Subsystem of Corynebacterium-Pseudopelargi (paromita98/RECONSTRUCTION-OF-GENOME-SCALE-METABOLIC-MODEL), a genome-scale metabolic model of Corynebacterium pseudopelargi. It holds 3 reactions.

reaction | equation | compartment | EC | gene rule | PMID
rxn01446_c0: Deoxyguanosine:orthophosphate ribosyltransferase | Phosphate + Deoxyguanosine <=> Guanine + deoxyribose-1-phosphate | cytosol | 2.4.2.1 | - | -
rxn01799_c0: deoxyuridine:orthophosphate 2-deoxy-D-ribosyltransferase | Phosphate + Deoxyuridine <=> Uracil + deoxyribose-1-phosphate | cytosol | 2.4.2.1 | - | -
rxn01985_c0: Deoxyinosine:orthophosphate ribosyltransferase | Phosphate + Deoxyinosine <=> HYXN + deoxyribose-1-phosphate | cytosol | 2.4.2.1 | - | -